Unassigned in Clostridium asparagiforme DSM 15981
Subsystem of AGORA2 Clostridium asparagiforme DSM 15981, a genome-scale metabolic model of Clostridium asparagiforme DSM 15981, version 2.01. It holds 4 reactions and 5 genes.

- proton + Oxaloacetate → Carbon dioxide + Pyruvate in the cytosol. Oxaloacetate Decarboxylase (EC 1.1.1.38, 1.1.1.40, 4.1.1.-, 4.1.1.3), encoded by 518636.5.peg.2446 or (518636.5.peg.3995 and 518636.5.peg.3996).
- ATP + D-glycerate → 3-Phospho-D-glycerate + ADP + proton in the cytosol. ATP:(R)-Glycerate 3-Phosphotransferase Ec:2.7.1.31, encoded by 518636.5.peg.2968.
- Isocitrate + Nicotinamide adenine dinucleotide phosphate ⇌ oxalatosuccinate(3-) + proton + Nicotinamide adenine dinucleotide phosphate - reduced in the cytosol. Isocitrate:NADP+ Oxidoreductase (Decarboxylating) Ec:1.1.1.42, encoded by 518636.5.peg.2197.
- oxalatosuccinate(3-) + proton → 2-Oxoglutarate + Carbon dioxide in the cytosol. Oxalosuccinate:NADP+ Oxidoreductase (Decarboxylating) Ec:1.1.1.42, encoded by 518636.5.peg.2197.